Pathway: Cysteine and methionine metabolism - Rhizobium tumorigenes
KEGG pathway rtu00270
Organism: Rhizobium tumorigenes (Prokaryotes > Bacteria > Alphaproteobacteria > Rhizobium)
Projected from a reference pathway through KEGG orthologs, so not all of it need apply to this organism.
Class: Metabolism > Amino acid metabolism

Cysteine biosynthesis, serine => cysteine (module M00021, complete in this genome)
Step 1: L-Serine <=> O-Acetyl-L-serine. L-Serine + Acetyl-CoA <=> O-Acetyl-L-serine + CoA (R00586, EC 2.3.1.30). Catalysed by serine O-acetyltransferase: cysE (PR017_06110), cysE (PR017_21875).
Step 2: O-Acetyl-L-serine + Hydrogen sulfide => L-Cysteine. O-Acetyl-L-serine + Hydrogen sulfide <=> L-Cysteine + Acetate (R00897, EC 2.5.1.47). Catalysed by cysteine synthase: PR017_21855.

Methionine biosynthesis, aspartate => homoserine => methionine (module M00017, partly present)
Step 1: L-Aspartate => 4-Phospho-L-aspartate. ATP + L-Aspartate <=> ADP + 4-Phospho-L-aspartate (R00480, EC 2.7.2.4). Catalysed by aspartate kinase: PR017_13635.
Step 2: 4-Phospho-L-aspartate => L-Aspartate 4-semialdehyde. L-Aspartate 4-semialdehyde + Orthophosphate + NADP+ <=> 4-Phospho-L-aspartate + NADPH + H+ (R02291, EC 1.2.1.11). Catalysed by aspartate-semialdehyde dehydrogenase: PR017_15435.
Step 3: L-Aspartate 4-semialdehyde <=> L-Homoserine. L-Homoserine + NAD+ <=> L-Aspartate 4-semialdehyde + NADH + H+ (R01773, EC 1.1.1.3). Catalysed by homoserine dehydrogenase: PR017_08145. Alternatively: L-Homoserine + NADP+ <=> L-Aspartate 4-semialdehyde + NADPH + H+ (R01775, EC 1.1.1.3). Catalysed by homoserine dehydrogenase: PR017_08145.
Step 4: L-Homoserine <=> O-Succinyl-L-homoserine. Succinyl-CoA + L-Homoserine <=> CoA + O-Succinyl-L-homoserine (R01777, EC 2.3.1.46). Catalysed by homoserine O-succinyltransferase/O-acetyltransferase: metA (PR017_14865).
Step 5: O-Succinyl-L-homoserine => L-Cystathionine. Reaction R03260. No gene is listed for this step.
Step 6: From the product of step 3: L-Homoserine => O-Phospho-L-homoserine. Reaction R01771. No gene is listed for this step.
Step 7: O-Phospho-L-homoserine => L-Cystathionine. Reaction R13363. No gene is listed for this step.
Step 8: L-Cystathionine => L-Homocysteine. L-Cystathionine + H2O <=> L-Homocysteine + Ammonia + Pyruvate (R01286, EC 4.4.1.13). Catalysed by cysteine-S-conjugate beta-lyase: PR017_06090.
Step 9: L-Homocysteine => L-Methionine. 5-Methyltetrahydrofolate + L-Homocysteine <=> Tetrahydrofolate + L-Methionine (R00946, EC 2.1.1.13). Catalysed by 5-methyltetrahydrofolate--homocysteine methyltransferase: metH (PR017_09550).

Methionine degradation (module M00035, partly present)
Step 1: L-Methionine => S-Adenosyl-L-methionine. Orthophosphate + Diphosphate + S-Adenosyl-L-methionine <=> ATP + L-Methionine + H2O (R00177, EC 2.5.1.6). Catalysed by S-adenosylmethionine synthetase: metK (PR017_00240).
Step 2: S-Adenosyl-L-methionine => S-Adenosyl-L-homocysteine. S-Adenosyl-L-methionine + DNA cytosine <=> S-Adenosyl-L-homocysteine + 5-Methylcytosine in DNA (R04858, EC 2.1.1.37). Catalysed by DNA (cytosine-5)-methyltransferase 1: PR017_21745.
Step 3: S-Adenosyl-L-homocysteine => L-Homocysteine. S-Adenosyl-L-homocysteine + H2O <=> Adenosine + L-Homocysteine (R00192, EC 3.13.2.1). Catalysed by adenosylhomocysteinase: ahcY (PR017_15740).
Step 4: L-Serine + L-Homocysteine => L-Cystathionine. Reaction R01290. No gene is listed for this step.

Further reactions
  5'-Methylthioadenosine => 5-Methylthio-D-ribose. 5'-Methylthioadenosine + H2O <=> Adenine + 5-Methylthio-D-ribose (R01401, EC 3.2.2.9). Catalysed by adenosylhomocysteine nucleosidase: PR017_17045.
  5'-Methylthioadenosine => S-Methyl-5-thio-D-ribose 1-phosphate. 5'-Methylthioadenosine + Orthophosphate <=> Adenine + S-Methyl-5-thio-D-ribose 1-phosphate (R01402, EC 2.4.2.28). Catalysed by purine-nucleoside/S-methyl-5'-thioadenosine phosphorylase / adenosine deaminase: pgeF (PR017_10030).
  S-Adenosyl-L-homocysteine => S-Ribosyl-L-homocysteine. S-Adenosyl-L-homocysteine + H2O <=> S-Ribosyl-L-homocysteine + Adenine (R00194, EC 3.2.2.9). Catalysed by adenosylhomocysteine nucleosidase: PR017_17045.
  Methanethiol => L-Methionine. O-Acetyl-L-homoserine + Methanethiol <=> L-Methionine + Acetate (R00651, EC 2.5.1.49). Catalysed by O-acetylhomoserine (thiol)-lyase: PR017_04850.
  5'-Methylthioadenosine => 5'-S-Methyl-5'-thioinosine. 5'-Methylthioadenosine + H2O <=> 5'-S-Methyl-5'-thioinosine + Ammonia (R09660, EC 3.5.4.31). Catalysed by 5-methylthioadenosine/S-adenosylhomocysteine deaminase: PR017_18865.
  S-Inosyl-L-homocysteine => S-Adenosyl-L-homocysteine. S-Adenosyl-L-homocysteine + H2O <=> S-Inosyl-L-homocysteine + Ammonia (R00193, EC 3.5.4.28). Catalysed by 5-methylthioadenosine/S-adenosylhomocysteine deaminase: PR017_18865.
  L-Homoserine => O-Acetyl-L-homoserine. Acetyl-CoA + L-Homoserine <=> CoA + O-Acetyl-L-homoserine (R01776, EC 2.3.1.31). Catalysed by homoserine O-succinyltransferase/O-acetyltransferase: metA.
  O-Acetyl-L-homoserine => L-Homocysteine. O-Acetyl-L-homoserine + Hydrogen sulfide <=> L-Homocysteine + Acetate (R01287, EC 2.5.1.49). Catalysed by O-acetylhomoserine (thiol)-lyase: PR017_04850.
  O-Acetyl-L-homoserine => L-Homocysteine. O-Acetyl-L-homoserine + Thiosulfate + Thioredoxin + H+ <=> L-Homocysteine + Sulfite + Thioredoxin disulfide + Acetate (R02026). Catalysed by O-acetylhomoserine (thiol)-lyase: PR017_04850.
  2-Oxobutanoate <=> (S)-2-Aminobutanoate. (S)-2-Aminobutanoate + 2-Oxoglutarate <=> 2-Oxobutanoate + L-Glutamate (R10991, EC 2.6.1.42). Catalysed by branched-chain amino acid aminotransferase: PR017_03150, PR017_09720.
  (S)-2-Aminobutanoate => gamma-L-Glutamyl-L-2-aminobutyrate. ATP + L-Glutamate + (S)-2-Aminobutanoate <=> ADP + Orthophosphate + gamma-L-Glutamyl-L-2-aminobutyrate (R10993, EC 6.3.2.2). Catalysed by glutamate---cysteine ligase: PR017_01695.
  gamma-L-Glutamyl-L-2-aminobutyrate => Ophthalmate. ATP + gamma-L-Glutamyl-L-2-aminobutyrate + Glycine <=> ADP + Orthophosphate + Ophthalmate (R10994, EC 6.3.2.3). Catalysed by glutathione synthase: gshB (PR017_17220).
  O-Succinyl-L-homoserine => L-Homocysteine. O-Succinyl-L-homoserine + Hydrogen sulfide <=> L-Homocysteine + Succinate (R01288, EC 2.5.1.-). Catalysed by O-succinylhomoserine sulfhydrylase: PR017_00650.
  L-Cysteine <=> Pyruvate. L-Cysteine + H2O <=> Hydrogen sulfide + Pyruvate + Ammonia (R00782, EC 4.4.1.13). Catalysed by cysteine-S-conjugate beta-lyase: PR017_06090.
  3-Sulfino-L-alanine => 3-Sulfinylpyruvate. 3-Sulfino-L-alanine + 2-Oxoglutarate <=> 3-Sulfinylpyruvate + L-Glutamate (R02619, EC 2.6.1.1). Catalysed by aspartate aminotransferase: PR017_09950.
  Mercaptopyruvate => Pyruvate. Mercaptopyruvate + Thioredoxin <=> Hydrogen sulfide + Pyruvate + Thioredoxin disulfide (R03105, EC 2.8.1.2). Catalysed by thiosulfate/3-mercaptopyruvate sulfurtransferase: sseA (PR017_05940).
  L-Cysteine <=> Mercaptopyruvate. L-Cysteine + 2-Oxoglutarate <=> Mercaptopyruvate + Glutamate (R00896, EC 2.6.1.1). Catalysed by aspartate aminotransferase: PR017_09950.
  L-Cysteate <=> 3-Sulfopyruvate. L-Cysteate + 2-Oxoglutarate <=> 3-Sulfopyruvate + L-Glutamate (R02433, EC 2.6.1.1). Catalysed by aspartate aminotransferase: PR017_09950.
  L-Cystine => Thiocysteine. L-Cystine + H2O <=> Pyruvate + Ammonia + Thiocysteine (R02408, EC 4.4.1.13). Catalysed by cysteine-S-conjugate beta-lyase: PR017_06090.
  L-Serine => Dehydroalanine. L-Serine <=> Dehydroalanine + H2O (R00590, EC 4.3.1.17). Catalysed by L-serine dehydratase: PR017_07175.
  O-Phospho-L-serine <=> 3-Phosphonooxypyruvate. O-Phospho-L-serine + 2-Oxoglutarate <=> 3-Phosphonooxypyruvate + L-Glutamate (R04173, EC 2.6.1.52). Catalysed by phosphoserine aminotransferase: PR017_23635.
  3-Phosphonooxypyruvate <=> 3-Phospho-D-glycerate. 3-Phospho-D-glycerate + NAD+ <=> 3-Phosphonooxypyruvate + NADH + H+ (R01513, EC 1.1.1.95). Catalysed by D-3-phosphoglycerate dehydrogenase / 2-oxoglutarate reductase: serA (PR017_23640), PR017_27090.
  O-Phospho-L-serine => L-Cysteine. O-Phospho-L-serine + Hydrogen sulfide <=> L-Cysteine + Orthophosphate (R07274, EC 2.5.1.47). Catalysed by cysteine synthase: PR017_21855.
  L-Methionine S-oxide => L-Methionine. L-Methionine + Thioredoxin disulfide + H2O <=> L-Methionine S-oxide + Thioredoxin (R02025, EC 1.8.4.14). Catalysed by L-methionine (R)-S-oxide reductase: PR017_11555.
  (2R)-3-Sulfolactate <=> 3-Sulfopyruvate. (2R)-3-Sulfolactate + NAD+ <=> 3-Sulfopyruvate + NADH + H+ (R07136, EC 1.1.1.37). Catalysed by malate dehydrogenase: mdh (PR017_14320).

Other genes on the map
  PR017_05950: cysteine synthase
  cysK (PR017_17230): cysteine synthase

Modules complete in this genome
  Cysteine biosynthesis, serine => cysteine (M00021)
